# Biosynthesis of unsaturated fatty acids - Pedobacter riviphilus
KEGG pathway prk01040
Organism: Pedobacter riviphilus (Prokaryotes > Bacteria > Bacteroidota > Pedobacter)
Projected from a reference pathway through KEGG orthologs, so not all of it need apply to this organism.
Class: Metabolism > Lipid metabolism

Reactions:
Palmitoyl-CoA => Hexadecanoic acid. Palmitoyl-CoA + H2O <=> CoA + Hexadecanoic acid (R01274, EC 3.1.2.2, 3.1.2.-). Catalysed by acyl-CoA thioesterase I: H9N25_01600.
Octadecanoyl-[acyl-carrier protein] => Oleoyl-[acyl-carrier protein]. Octadecanoyl-[acyl-carrier protein] + 2 Reduced ferredoxin + Oxygen + 2 H+ <=> Oleoyl-[acyl-carrier protein] + 2 Oxidized ferredoxin + 2 H2O (R03370, EC 1.14.19.2). Catalysed by acyl-[acyl-carrier protein] desaturase: H9N25_14360.
Stearoyl-CoA => Oleoyl-CoA. Stearoyl-CoA + 2 Ferrocytochrome b5 + Oxygen + 2 H+ <=> Oleoyl-CoA + 2 Ferricytochrome b5 + 2 H2O (R02222, EC 1.14.19.1). Catalysed by stearoyl-CoA desaturase (Delta-9 desaturase): H9N25_01470.
Palmitoyl-CoA => Palmitoleoyl-CoA. Palmitoyl-CoA + 2 Ferrocytochrome b5 + Oxygen + 2 H+ <=> Palmitoleoyl-CoA + 2 Ferricytochrome b5 + 2 H2O (R12173, EC 1.14.19.1). Catalysed by stearoyl-CoA desaturase (Delta-9 desaturase): H9N25_01470.
